Organism: Cynoglossus semilaevis. Proteins placed by automatic annotation (unreviewed entries).

Sub-pathway: N-formimidoyl-L-glutamate from L-histidine
Step 1 of 3: histidine ammonia-lyase (EC 4.3.1.3). Genes: ENSCSEG00000015434.1 (A0A3P8W9L0)
  L-histidine = trans-urocanate + NH4(+) [RHEA:21232]
Step 2 of 3: urocanate hydratase (EC 4.2.1.49). Genes: ENSCSEG00000002814.1 (A0A3P8UMB5)
  4-imidazolone-5-propanoate = trans-urocanate + H2O [RHEA:13101]
Step 3 of 3: imidazolonepropionase (EC 3.5.2.7). Genes: ENSCSEG00000004613.1 (A0A3P8UXQ2)
  4-imidazolone-5-propanoate + H2O = N-formimidoyl-L-glutamate [RHEA:23660]

Not placed at a step:
Other members. Genes: ENSCSEG00000009019.1 (A0A3P8VFE1)

Pathway: L-histidine degradation into L-glutamate (amino-acid degradation) in Cynoglossus semilaevis.
